# Protein modification > glycosylation > C-linked glycosylation

Organism: Cucumis sativus
Source: MapMan bin assignment (MapMan store resource 536)

Protein modification > glycosylation > C-linked glycosylation > C-glucosyltransferase (CGT) (1):
csav3_5g033150

Identifier: 18.1.3
Parent bin: Protein modification > glycosylation
Child terms with annotated genes: Protein modification > glycosylation > C-linked glycosylation > C-glucosyltransferase (CGT) (1)
